Organism: Miscanthus sinensis
Source: MapMan bin assignment (PLAZA 5.0)

Genes assigned to this bin (8):
Misin07G437800 Misin11G198000 Misin12G172100 Misin08G235900 Misin02G008500 Misin03G073600 Misin04G085500 Misin11G197900

MapMan bin: Solute transport > carrier-mediated transport > APC superfamily > AAAP family > amino acid transporter (ANT)
Identifier: 24.2.3.4.4
Parent bin: Solute transport > carrier-mediated transport > APC superfamily > AAAP family
